Pathway: Cyanoamino acid metabolism - Megasphaera hexanoica
KEGG pathway mhw00460
Organism: Megasphaera hexanoica (Prokaryotes > Bacteria > other Bacillota > Megasphaera)
Genes are placed on KEGG's reference pathway by orthology. The organism may not use every step.
Class: Metabolism > Metabolism of other amino acids

Reactions
  alpha-Aminopropiononitrile => Alanine. alpha-Aminopropiononitrile + 2 H2O <=> Alanine + Ammonia (R03542, EC 3.5.5.1). Catalysed by nitrilase: ACT01_03835.
  gamma-Amino-gamma-cyanobutanoate => Glutamate. gamma-Amino-gamma-cyanobutanoate + 2 H2O <=> Glutamate + Ammonia (R01887, EC 3.5.5.1). Catalysed by nitrilase: ACT01_03835.
  L-Asparagine => L-Aspartate. L-Asparagine + H2O <=> L-Aspartate + Ammonia (R00485, EC 3.5.1.1). Catalysed by L-asparaginase: ACT01_05230.
  3-Cyano-L-alanine => gamma-Glutamyl-beta-cyanoalanine. 3-Cyano-L-alanine + L-Glutamate <=> gamma-Glutamyl-beta-cyanoalanine + H2O (R03970, EC 2.3.2.2). Catalysed by gamma-glutamyltranspeptidase / glutathione hydrolase: ACT01_02910.
  3-Aminopropiononitrile => gamma-Glutamyl-beta-aminopropiononitrile. 3-Aminopropiononitrile + L-Glutamate <=> gamma-Glutamyl-beta-aminopropiononitrile + H2O (R03971, EC 2.3.2.2). Catalysed by gamma-glutamyltranspeptidase / glutathione hydrolase: ACT01_02910.
